Pathway: Tryptophan metabolism - Paenibacillus woosongensis
KEGG pathway pwn00380
Organism: Paenibacillus woosongensis (Prokaryotes > Bacteria > Bacilli > Paenibacillus)
Projected from a reference pathway through KEGG orthologs, so not all of it need apply to this organism.
Class: Metabolism > Amino acid metabolism

Reactions
Anthranilate => 3-Hydroxyanthranilate. Anthranilate + FADH2 + Oxygen <=> 3-Hydroxyanthranilate + FAD + H2O (R09517, EC 1.14.14.8). Catalysed by anthranilate 3-monooxygenase (FAD) / 4-hydroxyphenylacetate 3-monooxygenase: QNH46_03550.
3-Hydroxyanthranilate => Cinnavalininate. 2 3-Hydroxyanthranilate + 4 Oxygen <=> Cinnavalininate + 2 Superoxide + 2 Hydrogen peroxide + 2 H+ (R02670, EC 1.11.1.6). Catalysed by catalase: QNH46_12360, QNH46_22895.
Indole-3-acetaldehyde => Indole-3-acetate. Indole-3-acetaldehyde + NAD+ + H2O <=> Indole-3-acetate + NADH + H+ (R02678, EC 1.2.1.3). Catalysed by aldehyde dehydrogenase (NAD+): QNH46_12345.
(Indol-3-yl)acetamide => Indole-3-acetate. (Indol-3-yl)acetamide + H2O <=> Indole-3-acetate + Ammonia (R03096, EC 3.5.1.4). Catalysed by amidase: QNH46_12410.
2-Oxoadipate => Glutaryl-CoA. 2-Oxoadipate + CoA + NAD+ <=> Glutaryl-CoA + CO2 + NADH + H+ (R01933, EC 1.2.1.-). Catalysed by dihydrolipoyl dehydrogenase: lpdA (QNH46_13200), lpdA (QNH46_14910).
Acetoacetyl-CoA => Acetyl-CoA. 2 Acetyl-CoA <=> CoA + Acetoacetyl-CoA (R00238, EC 2.3.1.9). Catalysed by acetyl-CoA C-acetyltransferase: QNH46_12845.
5-Hydroxyindoleacetaldehyde => 5-Hydroxyindoleacetate. 5-Hydroxyindoleacetaldehyde + NAD+ + H2O <=> 5-Hydroxyindoleacetate + H+ + NADH (R04903, EC 1.2.1.3). Catalysed by aldehyde dehydrogenase (NAD+): QNH46_12345.
Melatonin => 6-Hydroxymelatonin. Melatonin + [Reduced NADPH---hemoprotein reductase] + Oxygen <=> 6-Hydroxymelatonin + [Oxidized NADPH---hemoprotein reductase] + H2O (R03629, EC 1.14.14.1). Catalysed by cytochrome P450 / NADPH-cytochrome P450 reductase: QNH46_12280.
